[NiFe] hydrogenase maturation in Ferrimonas marina

Class: Protein modification. Proteins placed by automatic annotation (unreviewed entries).

Member. Genes: SAMN02745129_2767 (A0A1M5VGF9)
  C-terminal L-cysteinyl-[HypE protein] + carbamoyl phosphate + ATP + H2O = C-terminal S-carboxamide-L-cysteinyl-[HypE protein] + AMP + phosphate + diphosphate + H(+) [RHEA:55636]
